Methylglyoxal degradation in Psychrobacter piscatorii

Class: Secondary metabolite metabolism. Proteins placed by automatic annotation (unreviewed entries).

Sub-pathway: (R)-lactate from methylglyoxal
Step 2 of 2: hydroxyacylglutathione hydrolase (EC 3.1.2.6). Genes: gloB (AS194_07895, A0A0T6DRK4)
  an S-(2-hydroxyacyl)glutathione + H2O = a 2-hydroxy carboxylate + glutathione + H(+) [RHEA:21864]

Not placed at a step:
Other members. Genes: AS194_02745 (A0A0T6DPW8)
